Prupe.2G140400 targets
Prunus persica, PlantRegMap

Method: promoter scan with the factor's binding motif, no further support

Genes with the motif in their promoter (170):
Prupe.1G010700, Prupe.1G045600, Prupe.1G068400, Prupe.1G114400, Prupe.1G124500, Prupe.1G138800, Prupe.1G170800, Prupe.1G173500, Prupe.1G195000, Prupe.1G204100, Prupe.1G210200, Prupe.1G215400, Prupe.1G229200, Prupe.1G231800, Prupe.1G236500, Prupe.1G248000, Prupe.1G331900, Prupe.1G356400, Prupe.1G367200, Prupe.1G407700, Prupe.1G428500, Prupe.1G434900, Prupe.1G453700, Prupe.1G458700, Prupe.1G475000,
Prupe.1G476400, Prupe.1G476900, Prupe.1G477300, Prupe.1G495000, Prupe.1G500600, Prupe.1G510200, Prupe.1G515900, Prupe.1G518700, Prupe.1G534400, Prupe.1G567300, Prupe.1G576600, Prupe.1G576700, Prupe.1G584500, Prupe.2G000500, Prupe.2G006400, Prupe.2G030300, Prupe.2G076100, Prupe.2G076200, Prupe.2G078100, Prupe.2G095900, Prupe.2G142900, Prupe.2G144300, Prupe.2G150800, Prupe.2G173700, Prupe.2G184600,
Prupe.2G220000, Prupe.2G220400, Prupe.2G221800, Prupe.2G279600, Prupe.2G321100, Prupe.3G031800, Prupe.3G048300, Prupe.3G051800, Prupe.3G064200, Prupe.3G076300, Prupe.3G094100, Prupe.3G125400, Prupe.3G146100, Prupe.3G156800, Prupe.3G173400, Prupe.3G180300, Prupe.3G186200, Prupe.3G199800, Prupe.3G212900, Prupe.3G242900, Prupe.3G253500, Prupe.3G261100, Prupe.3G262000, Prupe.3G264100, Prupe.4G001800,
Prupe.4G005400, Prupe.4G034200, Prupe.4G048200, Prupe.4G066800, Prupe.4G070900, Prupe.4G098500, Prupe.4G119400, Prupe.4G128800, Prupe.4G133700, Prupe.4G209700, Prupe.4G222100, Prupe.4G225400, Prupe.4G275300, Prupe.5G007200, Prupe.5G016000, Prupe.5G020700, Prupe.5G055200, Prupe.5G065100, Prupe.5G078500, Prupe.5G106100, Prupe.5G127100, Prupe.5G148000, Prupe.5G153400, Prupe.5G157900, Prupe.5G180700,
Prupe.6G013800, Prupe.6G014100, Prupe.6G070300, Prupe.6G072700, Prupe.6G079200, Prupe.6G087000, Prupe.6G092000, Prupe.6G108200, Prupe.6G115100, Prupe.6G116900, Prupe.6G124900, Prupe.6G130900, Prupe.6G147700, Prupe.6G167900, Prupe.6G180300, Prupe.6G223900, Prupe.6G225900, Prupe.6G246900, Prupe.6G257200, Prupe.6G264600, Prupe.6G265200, Prupe.6G270100, Prupe.6G295900, Prupe.6G298400, Prupe.6G300500,
Prupe.6G308700, Prupe.6G309300, Prupe.6G310300, Prupe.6G311900, Prupe.6G320500, Prupe.6G323400, Prupe.6G339500, Prupe.6G348600, Prupe.6G351700, Prupe.6G364200, Prupe.7G017100, Prupe.7G018100, Prupe.7G019200, Prupe.7G097100, Prupe.7G113200, Prupe.7G139400, Prupe.7G149700, Prupe.7G156600, Prupe.7G156700, Prupe.7G167900, Prupe.7G168200, Prupe.7G184600, Prupe.7G188800, Prupe.7G189600, Prupe.7G204900,
Prupe.8G012200, Prupe.8G013100, Prupe.8G024800, Prupe.8G083800, Prupe.8G089300, Prupe.8G118500, Prupe.8G130800, Prupe.8G139100, Prupe.8G145100, Prupe.8G145400, Prupe.8G165300, Prupe.8G175000, Prupe.8G175800, Prupe.8G176000, Prupe.8G202100, Prupe.8G241500, Prupe.8G245100, Prupe.8G262000, Prupe.8G262100, Prupe.8G263000
